Drug metabolism - cytochrome P450 in unclassified Lachnospiraceae (metagenomic species pangenome msp_0930)
Subsystem of Gut microbiome atlas model msp_0930, a genome-scale metabolic model of unclassified Lachnospiraceae (metagenomic species pangenome msp_0930). It holds 4 reactions.
The model file names no subsystems; reactions are grouped by the subsystem or pathway that their identifiers have in BiGG, VMH, KEGG or MetaCyc, so a group may be only a fragment of its pathway.

1. alcophosphamide:NAD+ oxidoreductase, EC 1.1.1.1
   NADH + H+ + Aldophosphamide <=> NAD + Alcophosphamide  (cytosol)

2. 2-phenyl-1,3-propanediol monocarbamate:NAD+ oxidoreductase, EC 1.1.1.1
   NADH + H+ + 3-Carbamoyl-2-phenylpropionaldehyde => NAD + 2-Phenyl-1,3-propanediol monocarbamate  (cytosol)

3. 4-hydroxy-5-phenyltetrahydro-1,3-oxazin-2-one:NAD+ oxidoreductase, EC 1.1.1.1
   NADH + H+ + 5-Phenyl-1,3-oxazinane-2,4-dione => NAD + 4-Hydroxy-5-phenyltetrahydro-1,3-oxazin-2-one  (cytosol)

4. Monoethylglycinexylidide amidohydrolase, EC 3.1.1.1
   H2O + Monoethylglycinexylidide <=> H+ + 2,6-DMA + N-Ethylglycine  (cytosol)